L-threonine biosynthesis in Petrimonas mucosa

Class: Amino-acid biosynthesis. Proteins placed by automatic annotation (unreviewed entries).

Sub-pathway: L-threonine from L-aspartate
Step 1 of 5: aspartate kinase (EC 2.7.2.4); homoserine dehydrogenase (EC 1.1.1.3). Genes: thrA (ING2E5A_0097, A0A1G4G3D3)
  L-aspartate + ATP = 4-phospho-L-aspartate + ADP [RHEA:23776]
  L-homoserine + NAD(+) = L-aspartate 4-semialdehyde + NADH + H(+) [RHEA:15757]
  L-homoserine + NADP(+) = L-aspartate 4-semialdehyde + NADPH + H(+) [RHEA:15761]
Step 2 of 5: aspartate-semialdehyde dehydrogenase (EC 1.2.1.11). Genes: asd (ING2E5A_0192, A0A1G4G3N2)
  L-aspartate 4-semialdehyde + phosphate + NADP(+) = 4-phospho-L-aspartate + NADPH + H(+) [RHEA:24284]
Step 5 of 5: threonine synthase (EC 4.2.3.1). Genes: thrC (ING2E5A_0099, A0A1G4G350)
  O-phospho-L-homoserine + H2O = L-threonine + phosphate [RHEA:10840]
